Gut microbiome atlas model msp_1130: Sulfur metabolism
Organism: unclassified Muribaculaceae (metagenomic species pangenome msp_1130)
3 reactions.
The model file names no subsystems; reactions are grouped by the subsystem or pathway that their identifiers have in BiGG, VMH, KEGG or MetaCyc, so a group may be only a fragment of its pathway.

reaction | equation | compartment | EC | gene rule | PMID
3'-Phospho-5'-adenylyl sulfate 3'(2')-phosphohydrolase | H2O + 3-phosphoadenylylsulfate → Phosphate + H+ + APS | cytosol | 3.1.3.7 | - | -
Sulfur:oxygen oxidoreductase | H2O + O2 + S → H+ + Sulfite | cytosol | 1.13.11.18 | - | -
Sulfite:oxygen oxidoreductase | H2O + O2 + Sulfite → H2O2 + Sulfate + H+ | cytosol | 1.8.3.1 | - | -